RNA processing > RNA modification > tRNA methylation > TRM8-TRM82 tRNA guanosine-methyltransferase complex > component TRM82
Dioscorea dumetorum, MapMan bin assignment (PLAZA 5.0)

Identifier: 16.5.7.3.2
Parent bin: RNA processing > RNA modification > tRNA methylation > TRM8-TRM82 tRNA guanosine-methyltransferase complex

Genes assigned to this bin (2):
- DDU274G0555
- DDU157G0016
